Pathway: One carbon pool by folate - Streptomyces vinaceus
KEGG pathway svn00670
Organism: Streptomyces vinaceus (Prokaryotes > Bacteria > Actinomycetota > Streptomyces)
The steps and any description are KEGG's general ones. This genome's genes are matched to them by orthology.
Class: Metabolism > Metabolism of cofactors and vitamins

[Methionine degradation (module M00035, complete in this genome)]
(1) L-Methionine => S-Adenosyl-L-methionine. Orthophosphate + Diphosphate + S-Adenosyl-L-methionine <=> ATP + L-Methionine + H2O (R00177, EC 2.5.1.6). Catalysed by S-adenosylmethionine synthetase: CP980_27410.
(2) S-Adenosyl-L-methionine => S-Adenosyl-L-homocysteine. S-Adenosyl-L-methionine + DNA cytosine <=> S-Adenosyl-L-homocysteine + 5-Methylcytosine in DNA (R04858, EC 2.1.1.37). Catalysed by DNA (cytosine-5)-methyltransferase 1: CP980_15620, dcm (CP980_21195).
(3) S-Adenosyl-L-homocysteine => L-Homocysteine. S-Adenosyl-L-homocysteine + H2O <=> Adenosine + L-Homocysteine (R00192, EC 3.13.2.1). Catalysed by adenosylhomocysteinase: CP980_20580.
(4) L-Serine + L-Homocysteine => L-Cystathionine. L-Serine + L-Homocysteine <=> L-Cystathionine + H2O (R01290, EC 4.2.1.22). Catalysed by cystathionine beta-synthase: CP980_20345.

[C1-unit interconversion, prokaryotes (module M00140, partly present)]
(1) Tetrahydrofolate <=> 5,10-Methylenetetrahydrofolate. 5,10-Methylenetetrahydrofolate + Glycine + H2O <=> Tetrahydrofolate + L-Serine (R00945, EC 2.1.2.1). Catalysed by glycine hydroxymethyltransferase: CP980_10130, CP980_10685, CP980_13240.
(2) 5,10-Methylenetetrahydrofolate <=> 5,10-Methenyltetrahydrofolate. 5,10-Methylenetetrahydrofolate + NADP+ <=> 5,10-Methenyltetrahydrofolate + NADPH (R01220, EC 1.5.1.5). Catalysed by methylenetetrahydrofolate dehydrogenase (NADP+) / methenyltetrahydrofolate cyclohydrolase: CP980_06320, CP980_13295.
(3) 5,10-Methenyltetrahydrofolate <=> 10-Formyltetrahydrofolate. 5,10-Methenyltetrahydrofolate + H2O <=> 10-Formyltetrahydrofolate + H+ (R01655, EC 3.5.4.9). Catalysed by methylenetetrahydrofolate dehydrogenase (NADP+) / methenyltetrahydrofolate cyclohydrolase: CP980_06320, CP980_13295.
(4) 10-Formyltetrahydrofolate <=> Tetrahydrofolate. Reaction R00943. No gene is listed for this step.

[Further reactions]
- L-Cystathionine => L-Cysteine. L-Cystathionine + H2O <=> L-Cysteine + Ammonia + 2-Oxobutanoate (R01001, EC 4.4.1.1). Catalysed by cystathionine gamma-lyase: CP980_17140.
- Betaine aldehyde => Betaine. Betaine aldehyde + NAD+ + H2O <=> Betaine + NADH + 2 H+ (R02565, EC 1.2.1.8). Catalysed by betaine-aldehyde dehydrogenase: CP980_09165, CP980_09220, CP980_28865, CP980_32170.
- Betaine aldehyde => Betaine. Betaine aldehyde + NADP+ + H2O <=> Betaine + NADPH + 2 H+ (R02566, EC 1.2.1.8). Catalysed by betaine-aldehyde dehydrogenase: CP980_09165, CP980_09220, CP980_28865, CP980_32170.
- 5-Methyltetrahydrofolate <=> Tetrahydrofolate. 5-Methyltetrahydrofolate + L-Homocysteine <=> Tetrahydrofolate + L-Methionine (R00946, EC 2.1.1.13). Catalysed by 5-methyltetrahydrofolate--homocysteine methyltransferase: metH (CP980_26465).
- Tetrahydrofolate <=> 5,10-Methylenetetrahydrofolate. [Protein]-S8-aminomethyldihydrolipoyllysine + Tetrahydrofolate <=> Dihydrolipoylprotein + 5,10-Methylenetetrahydrofolate + Ammonia (R04125, EC 2.1.2.10). Catalysed by glycine cleavage system T protein (aminomethyltransferase): gcvT (CP980_10120).
- 5,10-Methylenetetrahydrofolate <=> Tetrahydrofolate. 5,10-Methylenetetrahydrofolate + dUMP + NADPH + H+ <=> Tetrahydrofolate + dTMP + NADP+ (R06613, EC 2.1.1.148). Catalysed by thymidylate synthase (FAD): CP980_08915.
- 5,10-Methylenetetrahydrofolate => 5-Methyltetrahydrofolate. 5-Methyltetrahydrofolate + NAD+ <=> 5,10-Methylenetetrahydrofolate + NADH + H+ (R07168, EC 1.5.1.54). Catalysed by methylenetetrahydrofolate reductase (NADH): metF (CP980_24320), CP980_30920.
- 5,10-Methenyltetrahydrofolate => Folinic acid. Folinic acid <=> 5,10-Methenyltetrahydrofolate + H2O (R02300, EC 2.1.2.10). Catalysed by glycine cleavage system T protein (aminomethyltransferase): gcvT.
- Folinic acid => 5,10-Methenyltetrahydrofolate. ATP + Folinic acid + H+ <=> ADP + Orthophosphate + 5,10-Methenyltetrahydrofolate (R02301, EC 6.3.3.2). Catalysed by 5-formyltetrahydrofolate cyclo-ligase: CP980_19885.
- 5,10-Methenyltetrahydrofolate => Tetrahydrofolate. 5'-Phosphoribosylglycinamide + 5,10-Methenyltetrahydrofolate + H2O <=> 5'-Phosphoribosyl-N-formylglycinamide + Tetrahydrofolate (R04326, EC 2.1.2.2). Catalysed by phosphoribosylglycinamide formyltransferase 1: CP980_13310.
- 10-Formyltetrahydrofolate => Tetrahydrofolate. 10-Formyltetrahydrofolate + H2O <=> Formate + Tetrahydrofolate (R00944, EC 3.5.1.10). Catalysed by formyltetrahydrofolate deformylase: purU (CP980_19090).
- 10-Formyltetrahydrofolate <=> Tetrahydrofolate. 10-Formyltetrahydrofolate + 5'-Phosphoribosylglycinamide <=> Tetrahydrofolate + 5'-Phosphoribosyl-N-formylglycinamide (R04325, EC 2.1.2.2). Catalysed by phosphoribosylglycinamide formyltransferase 1: CP980_13310.
- 10-Formyltetrahydrofolate <=> Tetrahydrofolate. 10-Formyltetrahydrofolate + 1-(5'-Phosphoribosyl)-5-amino-4-imidazolecarboxamide <=> Tetrahydrofolate + 1-(5'-Phosphoribosyl)-5-formamido-4-imidazolecarboxamide (R04560, EC 2.1.2.3). Catalysed by phosphoribosylaminoimidazolecarboxamide formyltransferase / IMP cyclohydrolase: purH (CP980_13305).
- L-Homocysteine => L-Methionine. S-Methyl-L-methionine + L-Homocysteine <=> 2 L-Methionine (R11063, EC 2.1.1.10). Catalysed by homocysteine S-methyltransferase: CP980_07965.

[Other genes on the map]
- gcvP (CP980_28105): glycine dehydrogenase (aminomethyl-transferring) [K00281; EC 1.4.4.2]
- lpdA (CP980_23935): dihydrolipoyl dehydrogenase [K00382; EC 1.8.1.4]
- gcvH (CP980_10125): glycine cleavage system protein GcvH [K02437]

[Modules complete in this genome]
- Methionine degradation (M00035)
- Cysteine biosynthesis, homocysteine + serine => cysteine (M00338)
- Glycine cleavage system (M00621)
